Organism: Fannyhessea vaginae DSM 15829. Proteins placed by automatic annotation (unreviewed entries).

Sub-pathway: GMP from XMP (L-Gln route)
Step 1 of 1: GMP synthase (glutamine-hydrolyzing) (EC 6.3.5.2). Genes: guaA (HMPREF0091_10504, F1T4B3)
  XMP + L-glutamine + ATP + H2O = GMP + L-glutamate + AMP + diphosphate + 2 H(+) [RHEA:11680]

Pathway: GMP biosynthesis (purine metabolism) in Fannyhessea vaginae DSM 15829.
